One subsystem of EMBL GEMs Kosmotoga pacifica SLHLJ1, a genome-scale metabolic model of Kosmotoga pacifica SLHLJ1: 6 reactions and 10 genes.
The model file names no subsystems; reactions are grouped by the subsystem or pathway that their identifiers have in BiGG, VMH, KEGG or MetaCyc, so a group may be only a fragment of its pathway.

1. Fumarase, EC 4.2.1.2
   Fumarate + H2O <=> L-Malate  (cytosol)
   Genes: WP_047754731.1 and WP_047754732.1

2. Malate dehydrogenase, EC 1.1.1.37
   L-Malate + NAD+ <=> H+ + NADH + Oxaloacetate  (cytosol)
   Genes: WP_047754427.1 or WP_047755504.1

3. Citrate synthase, EC 2.3.3.3
   Acetyl-CoA + H2O + Oxaloacetate => Citrate + CoA + H+  (cytosol)
   Genes: WP_047753799.1

4. Aconitase, EC 4.2.1.3
   Citrate <=> Isocitrate  (cytosol)
   Genes: WP_047753800.1 and WP_047755342.1

5. Isocitrate dehydrogenase (NADP), EC 1.1.1.42
   Isocitrate + NADP+ <=> 2-Oxoglutarate + CO2 + NADPH  (cytosol)
   Genes: WP_047753801.1

6. Ferredoxin oxidoreductase
   2-Oxoglutarate + CoA + Ferredoxin (oxidized form 4:2) => CO2 + H+ + Succinyl-CoA + Ferredoxin (reduced form 4:2)  (cytosol)
   Genes: WP_047755226.1 and WP_047755227.1

Subsystem: Citric Acid Cycle